D-Arginine and D-ornithine metabolism in unclassified Anaerotruncus (metagenomic species pangenome msp_0962)
Subsystem of Gut microbiome atlas model msp_0962, a genome-scale metabolic model of unclassified Anaerotruncus (metagenomic species pangenome msp_0962). It holds 3 reactions.
The model file names no subsystems; reactions are grouped by the subsystem or pathway that their identifiers have in BiGG, VMH, KEGG or MetaCyc, so a group may be only a fragment of its pathway.

- H2O + NADP + 2,4-Diaminopentanoate <=> NADPH + NH3 + H+ + 2-Amino-4-oxopentanoate in the cytosol. D-threo-2,4-diaminopentanoate:NADP+ oxidoreductase(phosphorylating) (EC 1.2.1.12, 1.4.1.12), no gene assigned.
- D-Ornithine + 2-Oxo acid <=> H+ + 2-Oxo-5-aminovalerate + D-Amino acid in the cytosol. D-Ornithine:2-oxoglutarate aminotransferase (EC 2.6.1.21), no gene assigned.
- D-Arginine + 2-Oxo acid <=> H+ + 2-Oxo-5-guanidinopentanoate + D-Amino acid in the cytosol. D-Arginine:2-oxoglutarate aminotransferase (EC 2.6.1.21), no gene assigned.